Organism: Leifsonia soli. Proteins placed by automatic annotation (unreviewed entries).

Sub-pathway: phenylpyruvate from prephenate
Step 1 of 1: prephenate dehydratase (EC 4.2.1.51). Genes: BJ963_002685 (A0A852T0U3)
  prephenate + H(+) = 3-phenylpyruvate + CO2 + H2O [RHEA:21648]

Pathway: L-phenylalanine biosynthesis (amino-acid biosynthesis) in Leifsonia soli.
